# Fructose and mannose metabolism - Methylorubrum sp. GM97
KEGG pathway metq00051
Organism: Methylorubrum sp. GM97 (Prokaryotes > Bacteria > Alphaproteobacteria > Methylorubrum)
Genes are placed on KEGG's reference pathway by orthology. The organism may not use every step.
Only part of this genome's gene assignments is listed here.
Class: Metabolism > Carbohydrate metabolism

[GDP-Man biosynthesis, Fru-6P => GDP-Man (module M01000, complete in this genome)]
Step 1: D-Fructose 6-phosphate <=> D-Mannose 6-phosphate. D-Mannose 6-phosphate <=> D-Fructose 6-phosphate (R00772, EC 5.3.1.8). Catalysed by mannose-1-phosphate guanylyltransferase / mannose-6-phosphate isomerase: manC_1 (MSPGM_36910), manC_2 (MSPGM_41350), manC_3 (MSPGM_49170).
Step 2: D-Mannose 6-phosphate <=> D-Mannose 1-phosphate (R01818, EC 5.4.2.8). Catalysed by phosphomannomutase: MSPGM_36760; phosphomannomutase / phosphoglucomutase: manB (MSPGM_41250).
Step 3: D-Mannose 1-phosphate => GDP-mannose. GTP + D-Mannose 1-phosphate <=> Diphosphate + GDP-mannose (R00885, EC 2.7.7.13). Catalysed by mannose-1-phosphate guanylyltransferase / mannose-6-phosphate isomerase: manC_1, manC_2, manC_3.

[GDP-L-Fuc biosynthesis, GDP-Man => GDP-L-Fuc (module M01016, complete in this genome)]
Step 1: GDP-mannose => GDP-4-dehydro-6-deoxy-D-mannose. GDP-mannose <=> GDP-4-dehydro-6-deoxy-D-mannose + H2O (R00888, EC 4.2.1.47). Catalysed by GDPmannose 4,6-dehydratase: gmd (MSPGM_36770).
Step 2: GDP-4-dehydro-6-deoxy-D-mannose => GDP-L-fucose. GDP-L-fucose + NADP+ <=> GDP-4-dehydro-6-deoxy-D-mannose + NADPH + H+ (R05692, EC 1.1.1.271). Catalysed by GDP-L-fucose synthase: fcl_1 (MSPGM_36780), fcl_2 (MSPGM_47450).

[Further reactions]
D-Fructose 1,6-bisphosphate => D-Fructose 6-phosphate. D-Fructose 1,6-bisphosphate + H2O <=> D-Fructose 6-phosphate + Orthophosphate (R00762, EC 3.1.3.11). Catalysed by fructose-1,6-bisphosphatase I: fbp (MSPGM_08270).
D-Glyceraldehyde 3-phosphate <=> Glycerone phosphate (R01015, EC 5.3.1.1). Catalysed by triosephosphate isomerase (TIM): tpiA (MSPGM_47890).
2,4-Diketo-3-deoxy-L-fuconate => (S)-Lactate. 2,4-Diketo-3-deoxy-L-fuconate + H2O <=> (S)-Lactate + Pyruvate (R10691, EC 3.7.1.26). Catalysed by 2,4-didehydro-3-deoxy-L-rhamnonate hydrolase: hpaG (MSPGM_40040).

[Modules complete in this genome]
GDP-L-Fuc biosynthesis, GDP-Man => GDP-L-Fuc (M01016)
GDP-Man biosynthesis, Fru-6P => GDP-Man (M01000)
